DUMP biosynthesis in Marisediminitalea aggregata

Class: Pyrimidine metabolism. Proteins placed by automatic annotation (unreviewed entries).

Sub-pathway: dUMP from dCTP (dUTP route)
Step 1 of 2: dCTP deaminase (EC 3.5.4.13). Genes: dcd (SAMN05216361_2134, A0A1M5JK87)
  dCTP + H2O + H(+) = dUTP + NH4(+) [RHEA:22680]
